# Chromatin organisation > post-translational histone modification > histone phosphorylation

Organism: Vanilla planifolia
Source: MapMan bin assignment (PLAZA 5.0)

Chromatin organisation > post-translational histone modification > histone phosphorylation > protein kinase (AURORA) (2):
HPP92_017450, HPP92_013969

Chromatin organisation > post-translational histone modification > histone phosphorylation > protein kinase (MLK) (4):
HPP92_013958 HPP92_021780 HPP92_024786 HPP92_024787

Chromatin organisation > post-translational histone modification > histone phosphorylation > protein kinase (Haspin) (1):
- HPP92_001185

Identifier: 12.3.5
Parent bin: Chromatin organisation > post-translational histone modification
Child terms with annotated genes: Chromatin organisation > post-translational histone modification > histone phosphorylation > protein kinase (AURORA) (2); Chromatin organisation > post-translational histone modification > histone phosphorylation > protein kinase (MLK) (4); Chromatin organisation > post-translational histone modification > histone phosphorylation > protein kinase (Haspin) (1)
